3-deoxy-D-manno-octulosonate biosynthesis in Novipirellula aureliae

Class: Carbohydrate biosynthesis. Proteins placed by automatic annotation (unreviewed entries).

Sub-pathway: 3-deoxy-D-manno-octulosonate from D-ribulose 5-phosphate
Step 2 of 3: 3-deoxy-8-phosphooctulonate synthase (EC 2.5.1.55). Genes: kdsA (Q31b_43670, A0A5C6DS31)
  D-arabinose 5-phosphate + phosphoenolpyruvate + H2O = 3-deoxy-alpha-D-manno-2-octulosonate-8-phosphate + phosphate [RHEA:14053]
